Solute transport > carrier-mediated transport > APC superfamily > NCS-2 family
Triticum dicoccoides, MapMan bin assignment (PLAZA 5.0)

Identifier: 24.2.3.3
Parent bin: Solute transport > carrier-mediated transport > APC superfamily
Child terms with annotated genes: Solute transport > carrier-mediated transport > APC superfamily > NCS-2 family > purine transporter (AZG) (4); Solute transport > carrier-mediated transport > APC superfamily > NCS-2 family > solute transporter (NAT) (19)

Solute transport > carrier-mediated transport > APC superfamily > NCS-2 family > purine transporter (AZG) (4):
LOC119286666, LOC119362410, TRIDC1BG010200, TRIDC4BG011810

Solute transport > carrier-mediated transport > APC superfamily > NCS-2 family > solute transporter (NAT) (19):
LOC119308826 TRIDC3BG059950 LOC119354399 LOC119269647 TRIDC2BG035250 LOC119303873 TRIDC3BG042180 LOC119294718 LOC119269059 LOC119312570 LOC119286996 TRIDC5AG010640 LOC119322162 LOC119307614 LOC119309263 LOC119301287 LOC119301465 LOC119277053 LOC119317882
